Mycolic acid biosynthesis in Rubrobacter xylanophilus

Class: Lipid metabolism. Proteins placed by automatic annotation (unreviewed entries).

Member: enoyl-[acyl-carrier-protein] reductase (NADH) (EC 1.3.1.9). Genes: RxyAA322_01340 (A0A510HEB1)
  a 2,3-saturated acyl-[ACP] + NAD(+) = a (2E)-enoyl-[ACP] + NADH + H(+) [RHEA:10240]
